Organism: Wenjunlia vitaminophila. Proteins placed by automatic annotation (unreviewed entries).

Member: anhydro-N-acetylmuramic acid kinase (EC 2.7.1.170). Genes: anmK (AQ490_16095, A0A0T6LWQ2)
  1,6-anhydro-N-acetyl-beta-muramate + ATP + H2O = N-acetyl-D-muramate 6-phosphate + ADP + H(+) [RHEA:24952]

Pathway: peptidoglycan recycling (cell wall biogenesis) in Wenjunlia vitaminophila.
